Pathway: O-Antigen repeat unit biosynthesis - Psychrobacillus psychrodurans
KEGG pathway ppsn00542
Organism: Psychrobacillus psychrodurans (Prokaryotes > Bacteria > Bacilli > Psychrobacillus)
Projected from a reference pathway through KEGG orthologs, so not all of it need apply to this organism.
Class: Metabolism > Glycan biosynthesis and metabolism

O-antigen is a repetitive glycan polymer synthesized as the most variable part in the lipopolysaccharide (LPS) biosynthesis (map00541). Structural diversity of O-antigen repeat units results from genetic diversity as summarized here for completely sequenced Escherichia coli genomes, many of which are for pathogenic strains.

Genes:
- ACQCPR_04610: glycosyltransferase family 4 protein [K02851; EC 2.7.8.33, 2.7.8.35]
